MapMan bin: RNA processing > pre-RNA splicing > U2-type-intron-specific major spliceosome > U1/U2/U4/U5-associated Sm accessory ribonucleoprotein complex > component Sm-G
Species: Oryza sativa Japonica Group
Database: MapMan bin assignment (MapMan store resource 541)
Identifier: 16.1.1.6.7
Parent bin: RNA processing > pre-RNA splicing > U2-type-intron-specific major spliceosome > U1/U2/U4/U5-associated Sm accessory ribonucleoprotein complex

Genes assigned to this bin (2):
- LOC4343870 (probable small nuclear ribonucleoprotein G)
- LOC4333092 (probable small nuclear ribonucleoprotein G)
